A KEGG organism pathway
Organism: Torulaspora globosa (Eukaryotes > Fungi > Ascomycetes > Saccharomycetes)
Derived from the reference map by orthology, which does not show that the pathway is active here.

[Reaction sequence 1]
1) Phosphoenolpyruvate + D-Erythrose 4-phosphate => 2-Dehydro-3-deoxy-D-arabino-heptonate 7-phosphate. Phosphoenolpyruvate + D-Erythrose 4-phosphate + H2O <=> 2-Dehydro-3-deoxy-D-arabino-heptonate 7-phosphate + Orthophosphate (R01826, EC 2.5.1.54). Catalysed by 3-deoxy-7-phosphoheptulonate synthase: HG536_0C03370, HG536_0D01830.
2) 2-Dehydro-3-deoxy-D-arabino-heptonate 7-phosphate => 3-Dehydroquinate. 2-Dehydro-3-deoxy-D-arabino-heptonate 7-phosphate <=> 3-Dehydroquinate + Orthophosphate (R03083, EC 4.2.3.4). Catalysed by pentafunctional AROM polypeptide: HG536_0C01670.
3) 3-Dehydroquinate <=> 3-Dehydroshikimate. 3-Dehydroquinate <=> 3-Dehydroshikimate + H2O (R03084, EC 4.2.1.10). Catalysed by pentafunctional AROM polypeptide: HG536_0C01670.
4) 3-Dehydroshikimate <=> Shikimate. Shikimate + NADP+ <=> 3-Dehydroshikimate + NADPH + H+ (R02413, EC 1.1.1.25). Catalysed by pentafunctional AROM polypeptide: HG536_0C01670.
5) Shikimate => Shikimate 3-phosphate. ATP + Shikimate <=> ADP + Shikimate 3-phosphate (R02412, EC 2.7.1.71). Catalysed by pentafunctional AROM polypeptide: HG536_0C01670.
6) Shikimate 3-phosphate <=> 5-O-(1-Carboxyvinyl)-3-phosphoshikimate. Phosphoenolpyruvate + Shikimate 3-phosphate <=> Orthophosphate + 5-O-(1-Carboxyvinyl)-3-phosphoshikimate (R03460, EC 2.5.1.19). Catalysed by pentafunctional AROM polypeptide: HG536_0C01670.
7) 5-O-(1-Carboxyvinyl)-3-phosphoshikimate => Chorismate. 5-O-(1-Carboxyvinyl)-3-phosphoshikimate <=> Chorismate + Orthophosphate (R01714, EC 4.2.3.5). Catalysed by chorismate synthase: HG536_0A02460.

[Reaction sequence 2]
1) Chorismate => Anthranilate. Chorismate + Ammonia <=> Anthranilate + Pyruvate + H2O (R00985, EC 4.1.3.27). Catalysed by anthranilate synthase / indole-3-glycerol phosphate synthase: HG536_0G04770; anthranilate synthase component I: HG536_0B05510. Alternatively: Chorismate + L-Glutamine <=> Anthranilate + Pyruvate + L-Glutamate (R00986, EC 4.1.3.27). Catalysed by anthranilate synthase / indole-3-glycerol phosphate synthase: HG536_0G04770; anthranilate synthase component I: HG536_0B05510.
2) Anthranilate <=> N-(5-Phospho-D-ribosyl)anthranilate. N-(5-Phospho-D-ribosyl)anthranilate + Diphosphate <=> Anthranilate + 5-Phospho-alpha-D-ribose 1-diphosphate (R01073, EC 2.4.2.18). Catalysed by anthranilate phosphoribosyltransferase: HG536_0E00790.
3) N-(5-Phospho-D-ribosyl)anthranilate <=> 1-(2-Carboxyphenylamino)-1-deoxy-D-ribulose 5-phosphate (R03509, EC 5.3.1.24). Catalysed by phosphoribosylanthranilate isomerase: HG536_0G02950.
4) 1-(2-Carboxyphenylamino)-1-deoxy-D-ribulose 5-phosphate <=> Indoleglycerol phosphate. 1-(2-Carboxyphenylamino)-1-deoxy-D-ribulose 5-phosphate <=> Indoleglycerol phosphate + CO2 + H2O (R03508, EC 4.1.1.48). Catalysed by anthranilate synthase / indole-3-glycerol phosphate synthase: HG536_0G04770.
5) Indoleglycerol phosphate <=> L-Tryptophan. L-Serine + Indoleglycerol phosphate <=> L-Tryptophan + D-Glyceraldehyde 3-phosphate + H2O (R02722, EC 4.2.1.20). Catalysed by tryptophan synthase: HG536_0D04620.

[Reaction sequence 3]
1) Chorismate <=> Prephenate (R01715, EC 5.4.99.5). Catalysed by chorismate mutase: HG536_0B02300.
2) Prephenate => Phenylpyruvate. Prephenate <=> Phenylpyruvate + H2O + CO2 (R01373, EC 4.2.1.51). Catalysed by prephenate dehydratase: HG536_0E02500.
3) Phenylpyruvate <=> L-Phenylalanine. L-Phenylalanine + 2-Oxoglutarate <=> Phenylpyruvate + L-Glutamate (R00694, EC 2.6.1.1, 2.6.1.5, 2.6.1.57, 2.6.1.9). Catalysed by histidinol-phosphate aminotransferase: HG536_0B03110; aromatic amino acid aminotransferase I / 2-aminoadipate transaminase: HG536_0D05130; aromatic amino acid aminotransferase II: HG536_0G04140; aspartate aminotransferase, cytoplasmic: HG536_0A03510; aspartate aminotransferase, mitochondrial: HG536_0A04060.

[Reaction sequence 4]
1) Chorismate <=> Prephenate. Reaction R01715 (HG536_0B02300), as in step 1 of reaction sequence 3.
2) Prephenate <=> 3-(4-Hydroxyphenyl)pyruvate. Prephenate + NADP+ <=> 3-(4-Hydroxyphenyl)pyruvate + CO2 + NADPH + H+ (R01730, EC 1.3.1.13). Catalysed by prephenate dehydrogenase (NADP+): HG536_0A06950.
3) 3-(4-Hydroxyphenyl)pyruvate <=> L-Tyrosine. L-Tyrosine + 2-Oxoglutarate <=> 3-(4-Hydroxyphenyl)pyruvate + L-Glutamate (R00734, EC 2.6.1.1, 2.6.1.5, 2.6.1.57, 2.6.1.9). Catalysed by histidinol-phosphate aminotransferase: HG536_0B03110; aromatic amino acid aminotransferase I / 2-aminoadipate transaminase: HG536_0D05130; aromatic amino acid aminotransferase II: HG536_0G04140; aspartate aminotransferase, cytoplasmic: HG536_0A03510; aspartate aminotransferase, mitochondrial: HG536_0A04060.

[Further reactions]
L-Arogenate => L-Phenylalanine. L-Arogenate <=> L-Phenylalanine + H2O + CO2 (R00691, EC 4.2.1.51). Catalysed by prephenate dehydratase: HG536_0E02500.
Phenylpyruvate <=> L-Phenylalanine. L-Phenylalanine + Pyruvate <=> Phenylpyruvate + L-Alanine (R00692, EC 2.6.1.58). Catalysed by aromatic amino acid aminotransferase II: HG536_0G04140.
L-Tyrosine <=> 3-(4-Hydroxyphenyl)pyruvate. L-Tyrosine + Pyruvate <=> 3-(4-Hydroxyphenyl)pyruvate + L-Alanine (R09254, EC 2.6.1.58). Catalysed by aromatic amino acid aminotransferase II: HG536_0G04140.

The pathway described above: Phenylalanine, tyrosine and tryptophan biosynthesis - Torulaspora globosa
KEGG pathway tgb00400
Class: Metabolism > Amino acid metabolism

[Modules complete in this genome]
Shikimate pathway, phosphoenolpyruvate + erythrose-4P => chorismate (M00022)
Tryptophan biosynthesis, chorismate => tryptophan (M00023)
Phenylalanine biosynthesis, chorismate => phenylpyruvate => phenylalanine (M00024)
Tyrosine biosynthesis, chorismate => HPP => tyrosine (M00025)
